Organism: Frigoriglobus tundricola PL17, genome GCF_013128195.2 (Planctomycetota); 22 of 26 orthologous groups of one pathway present.

- AlaS, Alanyl-tRNA synthetase (COG0013; EC 6.1.1.7): FTUN_RS08790 (WP_171470437.1, 900 aa)
- AsnS, Aspartyl/asparaginyl-tRNA synthetase (COG0017; EC 6.1.1.22): FTUN_RS00635 (WP_171469008.1, 465 aa)
- ArgS, Arginyl-tRNA synthetase (COG0018; EC 6.1.1.19): FTUN_RS32055 (WP_171474480.1, 645 aa)
- AspS, Aspartyl-tRNA synthetase (COG0173; EC 6.1.1.12): FTUN_RS01650 (WP_171469185.1, 637 aa)
- CysS, Cysteinyl-tRNA synthetase (COG0215; EC 6.1.1.16): FTUN_RS16550 (WP_171471787.1, 521 aa)
- GatA, Asp-tRNAAsn/Glu-tRNAGln amidotransferase A subunit or related amidase (COG0154; EC 6.3.5.7): FTUN_RS21700 (WP_171472686.1, 468 aa), FTUN_RS23015 (WP_227254416.1, 557 aa), FTUN_RS31365 (WP_171474354.1, 458 aa), FTUN_RS37665 (WP_171475448.1, 555 aa)
- GatB, Asp-tRNAAsn/Glu-tRNAGln amidotransferase B subunit (COG0064): FTUN_RS18710 (WP_171472170.1, 500 aa)
- GatC, Asp-tRNAAsn/Glu-tRNAGln amidotransferase C subunit (COG0721): FTUN_RS10180 (WP_171470687.1, 101 aa)
- GRS1, Glycyl-tRNA synthetase (COG0423; EC 6.1.1.14): FTUN_RS13450 (WP_171471241.1, 559 aa)
- HisS, Histidyl-tRNA synthetase (COG0124; EC 6.1.1.21): FTUN_RS01170 (WP_171469101.1, 445 aa)
- IleS, Isoleucyl-tRNA synthetase (COG0060; EC 6.1.1.5): FTUN_RS14560 (WP_171471437.1, 1167 aa)
- LeuS, Leucyl-tRNA synthetase (COG0495; EC 6.1.1.4): FTUN_RS33055 (WP_171474654.1, 933 aa)
- LysU, Lysyl-tRNA synthetase (class II) (COG1190; EC 6.1.1.6): FTUN_RS27600 (WP_171473708.1, 528 aa)
- MetG, Methionyl-tRNA synthetase (COG0143; EC 6.1.1.10): FTUN_RS30530 (WP_171474211.1, 519 aa)
- PheS, Phenylalanyl-tRNA synthetase alpha subunit (COG0016; EC 6.1.1.20): FTUN_RS11810 (WP_171470968.1, 346 aa)
- PheT, Phenylalanyl-tRNA synthetase beta subunit (COG0072; EC 6.1.1.20): FTUN_RS18175 (WP_171472078.1, 865 aa)
- ProS, Prolyl-tRNA synthetase (COG0442; EC 6.1.1.15): FTUN_RS20350 (WP_171472461.1, 513 aa)
- SerS, Seryl-tRNA synthetase (COG0172; EC 6.1.1.11): FTUN_RS31915 (WP_171474457.1, 431 aa)
- TrpS, Tryptophanyl-tRNA synthetase (COG0180; EC 6.1.1.2): FTUN_RS34875 (WP_171474964.1, 365 aa)
- TyrS, Tyrosyl-tRNA synthetase (COG0162; EC 6.1.1.1): FTUN_RS00745 (WP_171469027.1, 407 aa)
- ThrS, Threonyl-tRNA synthetase (COG0441; EC 6.1.1.3): FTUN_RS02260 (WP_171469296.1, 622 aa)
- ValS, Valyl-tRNA synthetase (COG0525; EC 6.1.1.9): FTUN_RS37905 (WP_171475489.1, 1021 aa)
Not found in this genome: GlyS (COG0751), GlyQ (COG0752), LysS (COG1384), SepRS (COG2024)

Pathway or system: Aminoacyl-tRNA synthetases.
